S1PR2
Organism: Gallus gallus

Ligands in cell-cell communication lists:
1. FAM19A5: listed by ConnectomeDB2025; inferred from the human pair; PMID 29453251
2. RTN4: listed by ConnectomeDB2025; inferred from the human pair; PMID 24453941